Organism: Saccharum spontaneum
Source: MapMan bin assignment (PLAZA 5.0)

Subgroup 1 (24):
Sspon.06G0010290-1A, Sspon.06G0010290-1P, Sspon.06G0010290-1T, Sspon.06G0010290-2P, Sspon.06G0010290-3C, Sspon.06G0010290-3P, Sspon.06G0014830-1P, Sspon.06G0014830-1T, Sspon.06G0014830-2B, Sspon.06G0014830-2T, Sspon.06G0014830-3C, Sspon.06G0015220-1A, Sspon.06G0015220-1P, Sspon.06G0015220-2C, Sspon.06G0015220-2P, Sspon.06G0015220-3D, Sspon.06G0015220-3P, Sspon.06G0015220-4P, Sspon.06G0015220-5P, Sspon.06G0015220-6P, Sspon.06G0015220-7P, Sspon.06G0015230-1A, Sspon.06G0025230-2D, Sspon.06G0032300-1C

Regulatory substrate adaptor of SCF ubiquitin ligase (1):
Sspon.03G0004980-1A

MapMan bin: Secondary metabolism > phenolics > flavonoid biosynthesis > chalcones > chalcone synthase activity
Identifier: 9.2.2.2.1
Parent bin: Secondary metabolism > phenolics > flavonoid biosynthesis > chalcones
Child terms with annotated genes: Secondary metabolism > phenolics > flavonoid biosynthesis > chalcones > chalcone synthase activity > chalcone synthase (CHS) (24); Secondary metabolism > phenolics > flavonoid biosynthesis > chalcones > chalcone synthase activity > regulatory substrate adaptor of SCF ubiquitin ligase (KFB-CHS) (1)
